Organism: Haloplanus aerogenes. Proteins placed by automatic annotation (unreviewed entries).

Sub-pathway: FAD from FMN
Step 1 of 1: FAD synthase (EC 2.7.7.2). Genes: ribL (DU502_07570, A0A3M0DRP7)
  FMN + ATP + H(+) = FAD + diphosphate [RHEA:17237]

Pathway: FAD biosynthesis (cofactor biosynthesis) in Haloplanus aerogenes.
